(S)-3-hydroxy-3-methylglutaryl-CoA degradation in Eudyptes filholi

Class: Metabolic intermediate metabolism. Proteins placed by automatic annotation (unreviewed entries).

Sub-pathway: acetoacetate from (S)-3-hydroxy-3-methylglutaryl-CoA
Step 1 of 1: hydroxymethylglutaryl-CoA lyase (EC 4.1.3.4). Genes: HMGCLL1 (FQV13_0001003, A0A8K0BBK3), HMGCL (FQV13_0011159, A0A8K0BPT3)
  (3S)-3-hydroxy-3-methylglutaryl-CoA = acetoacetate + acetyl-CoA [RHEA:24404]
